Organism: Pontiella sulfatireligans. Proteins placed by automatic annotation (unreviewed entries).

Sub-pathway: N(2)-acetyl-L-ornithine from L-glutamate
Step 1 of 4: amino-acid N-acetyltransferase (EC 2.3.1.1); glutamate N-acetyltransferase (EC 2.3.1.35). Genes: argJ (SCARR_02101, A0A6C2UKW0)
  L-glutamate + acetyl-CoA = N-acetyl-L-glutamate + CoA + H(+) [RHEA:24292]
  N(2)-acetyl-L-ornithine + L-glutamate = N-acetyl-L-glutamate + L-ornithine [RHEA:15349]
Step 2 of 4: acetylglutamate kinase (EC 2.7.2.8). Genes: argB_1 (SCARR_02099, A0A6C2UJA4)
  N-acetyl-L-glutamate + ATP = N-acetyl-L-glutamyl 5-phosphate + ADP [RHEA:14629]
Step 3 of 4: N-acetyl-gamma-glutamyl-phosphate reductase (EC 1.2.1.38). Genes: argC (SCARR_02247, A0A6C2UM46)
  N-acetyl-L-glutamate 5-semialdehyde + phosphate + NADP(+) = N-acetyl-L-glutamyl 5-phosphate + NADPH + H(+) [RHEA:21588]
Step 4 of 4: acetylornithine transaminase (EC 2.6.1.11). Genes: argD (SCARR_02098, A0A6C2UIU7)
  N(2)-acetyl-L-ornithine + 2-oxoglutarate = N-acetyl-L-glutamate 5-semialdehyde + L-glutamate [RHEA:18049]

Sub-pathway: carbamoyl phosphate from bicarbonate
Step 1 of 1: carbamoyl-phosphate synthase (glutamine-hydrolyzing) (EC 6.3.5.5). Genes: carA (SCARR_00026, A0A6C2UFK0)
  hydrogencarbonate + L-glutamine + 2 ATP + H2O = carbamoyl phosphate + L-glutamate + 2 ADP + phosphate + 2 H(+) [RHEA:18633]
  L-glutamine + H2O = L-glutamate + NH4(+) [RHEA:15889]
Step 1 of 1: carbamoyl-phosphate synthase (glutamine-hydrolyzing) (EC 6.3.5.5); carbamoyl-phosphate synthase (ammonia) (EC 6.3.4.16). Genes: carB_1 (SCARR_00021, A0A6C2UEX5)
  hydrogencarbonate + L-glutamine + 2 ATP + H2O = carbamoyl phosphate + L-glutamate + 2 ADP + phosphate + 2 H(+) [RHEA:18633]
  hydrogencarbonate + NH4(+) + 2 ATP = carbamoyl phosphate + 2 ADP + phosphate + 2 H(+) [RHEA:18029]

Sub-pathway: L-arginine from L-ornithine and carbamoyl phosphate
Step 2 of 3: argininosuccinate synthase (EC 6.3.4.5). Genes: argG (SCARR_02094, A0A6C2UL60)
  L-citrulline + L-aspartate + ATP = 2-(N(omega)-L-arginino)succinate + AMP + diphosphate + H(+) [RHEA:10932]
Step 3 of 3: argininosuccinate lyase (EC 4.3.2.1). Genes: argH (SCARR_04856, A0A6C2UR23)
  2-(N(omega)-L-arginino)succinate = fumarate + L-arginine [RHEA:24020]

Pathway: L-arginine biosynthesis (amino-acid biosynthesis) in Pontiella sulfatireligans.
